Glycogen biosynthesis in Anaerotruncus colihominis

Class: Glycan biosynthesis. Proteins placed by automatic annotation (unreviewed entries).

Member: glucose-1-phosphate adenylyltransferase (EC 2.7.7.27). Genes: glgC (B5F11_10115, A0A1Y4MVH1)
  alpha-D-glucose 1-phosphate + ATP + H(+) = ADP-alpha-D-glucose + diphosphate [RHEA:12120]
Member: starch synthase (EC 2.4.1.21). Genes: glgA (B5F11_10105, A0A1Y4MKE8)
  [(1->4)-alpha-D-glucosyl](n) + ADP-alpha-D-glucose = [(1->4)-alpha-D-glucosyl](n+1) + ADP + H(+) [RHEA:18189]
Other members. Genes: glgB (B5F11_10120, A0A1Y4MKD9)
